Amino acid metabolism > amino acid racemization
Durio zibethinus, MapMan bin assignment (PLAZA 5.0)

Identifier: 4.3
Parent bin: Amino acid metabolism
Child terms with annotated genes: Amino acid metabolism > amino acid racemization > PLP-dependent serine racemase (1); Amino acid metabolism > amino acid racemization > PLP-independent amino acid racemase (3)

Amino acid metabolism > amino acid racemization > PLP-dependent serine racemase (1):
Duzib084G0785

Amino acid metabolism > amino acid racemization > PLP-independent amino acid racemase (3):
Duzib133G0902, Duzib133G1486, Duzib211G0688
